DNA replication in Rhizoctonia solani AG-1 IB

Class: Genetic information processing. Proteins placed by automatic annotation (unreviewed entries).

Member: ribonucleoside-diphosphate reductase (EC 1.17.4.1). Genes: RSOLAG1IB_08581 (A0A0B7FLE1)
  a 2'-deoxyribonucleoside 5'-diphosphate + [thioredoxin]-disulfide + H2O = a ribonucleoside 5'-diphosphate + [thioredoxin]-dithiol [RHEA:23252]
